A KEGG organism pathway
Organism: Paenibacillus sp. JDR-2 (Prokaryotes > Bacteria > Bacilli > Paenibacillus)
Projected from a reference pathway through KEGG orthologs, so not all of it need apply to this organism.

## Reaction sequence 1
1. D-Fructose 6-phosphate => D-Glucosamine 6-phosphate. L-Glutamine + D-Fructose 6-phosphate <=> L-Glutamate + D-Glucosamine 6-phosphate (R00768, EC 2.6.1.16). Catalysed by glutamine---fructose-6-phosphate transaminase (isomerizing): Pjdr2_5628.
2. D-Glucosamine 6-phosphate <=> alpha-D-Glucosamine 1-phosphate. alpha-D-Glucosamine 1-phosphate <=> D-Glucosamine 6-phosphate (R02060, EC 5.4.2.10). Catalysed by phosphoglucosamine mutase: Pjdr2_5629.
3. alpha-D-Glucosamine 1-phosphate => N-Acetyl-alpha-D-glucosamine 1-phosphate. Acetyl-CoA + alpha-D-Glucosamine 1-phosphate <=> CoA + N-Acetyl-alpha-D-glucosamine 1-phosphate (R05332, EC 2.3.1.157). Catalysed by bifunctional UDP-N-acetylglucosamine pyrophosphorylase / glucosamine-1-phosphate N-acetyltransferase: Pjdr2_0035.
4. N-Acetyl-alpha-D-glucosamine 1-phosphate => UDP-N-acetyl-alpha-D-glucosamine. UTP + N-Acetyl-alpha-D-glucosamine 1-phosphate <=> Diphosphate + UDP-N-acetyl-alpha-D-glucosamine (R00416, EC 2.7.7.23). Catalysed by bifunctional UDP-N-acetylglucosamine pyrophosphorylase / glucosamine-1-phosphate N-acetyltransferase: Pjdr2_0035.
5. UDP-N-acetyl-alpha-D-glucosamine => UDP-N-acetyl-3-(1-carboxyvinyl)-D-glucosamine. Phosphoenolpyruvate + UDP-N-acetyl-alpha-D-glucosamine <=> UDP-N-acetyl-3-(1-carboxyvinyl)-D-glucosamine + Orthophosphate (R00660, EC 2.5.1.7). Catalysed by UDP-N-acetylglucosamine 1-carboxyvinyltransferase: Pjdr2_5800, Pjdr2_3888, Pjdr2_0139, Pjdr2_3051.
6. UDP-N-acetyl-3-(1-carboxyvinyl)-D-glucosamine => UDP-N-acetylmuramate. UDP-N-acetylmuramate + NAD+ <=> UDP-N-acetyl-3-(1-carboxyvinyl)-D-glucosamine + NADH + H+ (R03191, EC 1.3.1.98). Catalysed by UDP-N-acetylmuramate dehydrogenase: Pjdr2_3889. Alternatively: UDP-N-acetylmuramate + NADP+ <=> UDP-N-acetyl-3-(1-carboxyvinyl)-D-glucosamine + NADPH + H+ (R03192, EC 1.3.1.98). Catalysed by UDP-N-acetylmuramate dehydrogenase: Pjdr2_3889.

## Reaction sequence 2
1. alpha-D-Glucose => alpha-D-Glucose 6-phosphate. ATP + alpha-D-Glucose <=> ADP + alpha-D-Glucose 6-phosphate (R01786, EC 2.7.1.2). Catalysed by glucokinase: Pjdr2_0170.
2. alpha-D-Glucose 6-phosphate <=> D-Glucose 1-phosphate. D-Glucose 1-phosphate <=> alpha-D-Glucose 6-phosphate (R00959, EC 5.4.2.2). Catalysed by phosphoglucomutase: Pjdr2_5787.
3. D-Glucose 1-phosphate <=> UDP-glucose. UTP + D-Glucose 1-phosphate <=> Diphosphate + UDP-glucose (R00289, EC 2.7.7.9). Catalysed by UTP--glucose-1-phosphate uridylyltransferase: Pjdr2_1220, Pjdr2_0364, Pjdr2_0787, Pjdr2_0401.

## Reaction sequence 3
1. alpha-D-Galactose => alpha-D-Galactose 1-phosphate. ATP + alpha-D-Galactose <=> ADP + alpha-D-Galactose 1-phosphate (R01092, EC 2.7.1.6). Catalysed by galactokinase: Pjdr2_5478, Pjdr2_1007.
2. alpha-D-Galactose 1-phosphate <=> UDP-alpha-D-galactose. UDP-glucose + alpha-D-Galactose 1-phosphate <=> D-Glucose 1-phosphate + UDP-alpha-D-galactose (R00955, EC 2.7.7.12). Catalysed by UDPglucose--hexose-1-phosphate uridylyltransferase: Pjdr2_1009.

## Reaction sequence 4
1. UDP-glucose => UDP-glucuronate. UDP-glucose + H2O + 2 NAD+ <=> UDP-glucuronate + 2 NADH + 2 H+ (R00286, EC 1.1.1.22). Catalysed by UDPglucose 6-dehydrogenase: Pjdr2_0365, Pjdr2_0414, Pjdr2_5490, Pjdr2_5448.
2. UDP-glucuronate <=> UDP-D-galacturonate (R01385, EC 5.1.3.6). Catalysed by UDP-glucuronate 4-epimerase: Pjdr2_5489, Pjdr2_0360.

## Reaction sequence 5 (genes listed for only part of it)
1. D-Fructose 6-phosphate <=> D-Mannose 6-phosphate. D-Mannose 6-phosphate <=> D-Fructose 6-phosphate (R00772, EC 5.3.1.8). Catalysed by mannose-6-phosphate isomerase: Pjdr2_1192.
2. D-Mannose 6-phosphate <=> D-Mannose 1-phosphate. Reaction R01818. No gene is listed for this step.
3. D-Mannose 1-phosphate <=> GDP-mannose. GTP + D-Mannose 1-phosphate <=> Diphosphate + GDP-mannose (R00885, EC 2.7.7.13). Catalysed by mannose-1-phosphate guanylyltransferase: Pjdr2_1222, Pjdr2_0410, Pjdr2_3513, Pjdr2_4993.

## Further reactions
* UDP-glucose <=> UDP-alpha-D-galactose (R00291, EC 5.1.3.2). Catalysed by UDP-glucose 4-epimerase: Pjdr2_1008, Pjdr2_5753, Pjdr2_4159, Pjdr2_4167.
* D-Glucosamine 6-phosphate => D-Fructose 6-phosphate. D-Glucosamine 6-phosphate + H2O <=> D-Fructose 6-phosphate + Ammonia (R00765, EC 3.5.99.6). Catalysed by glucosamine-6-phosphate deaminase: Pjdr2_4465.
* UDP-N-acetyl-alpha-D-glucosamine <=> UDP-N-acetyl-D-mannosamine (R00420, EC 5.1.3.14). Catalysed by UDP-N-acetylglucosamine 2-epimerase (non-hydrolysing): Pjdr2_5827.
* Chitin => N-Acetyl-D-glucosamine. Chitin + H2O <=> N-Acetyl-D-glucosamine + Chitin (R01206, EC 3.2.1.14). Catalysed by chitinase: Pjdr2_1490, Pjdr2_0517, Pjdr2_1796.
* N-Acetyl-D-mannosamine 6-phosphate <=> N-Acetyl-D-glucosamine 6-phosphate. N-Acetyl-D-glucosamine 6-phosphate <=> N-Acetyl-D-mannosamine 6-phosphate (R02087, EC 5.1.3.9). Catalysed by N-acylglucosamine-6-phosphate 2-epimerase: Pjdr2_6212.
* N-Acetyl-D-glucosamine 6-phosphate => D-Glucosamine 6-phosphate. N-Acetyl-D-glucosamine 6-phosphate + H2O <=> D-Glucosamine 6-phosphate + Acetate (R02059, EC 3.5.1.25). Catalysed by N-acetylglucosamine-6-phosphate deacetylase: Pjdr2_4466.
* N-Acetyl-D-glucosamine => N-Acetyl-D-glucosamine 6-phosphate. Protein N(pi)-phospho-L-histidine + N-Acetyl-D-glucosamine <=> Protein histidine + N-Acetyl-D-glucosamine 6-phosphate (R05199, EC 2.7.1.193). Catalysed by sugar PTS system EIIA component: Pjdr2_2010; N-acetylglucosamine PTS system EIICBA or EIICB component: Pjdr2_2009.
* Chitin => Chitobiose. Chitin + H2O <=> Chitobiose + Chitin (R02334, EC 3.2.1.14). Catalysed by chitinase: Pjdr2_1490, Pjdr2_0517, Pjdr2_1796.
* Chitobiose => N-Acetyl-D-glucosamine. Chitobiose + H2O <=> 2 N-Acetyl-D-glucosamine (R00022, EC 3.2.1.52). Catalysed by beta-N-acetylhexosaminidase: Pjdr2_1460, Pjdr2_3158; hexosaminidase: Pjdr2_3628.
* N-Acetylmuramate => N-Acetylmuramic acid 6-phosphate. N-Acetylmuramate + Protein N(pi)-phospho-L-histidine <=> N-Acetylmuramic acid 6-phosphate + Protein histidine (R08559, EC 2.7.1.192). Catalysed by sugar PTS system EIIA component: Pjdr2_2010.
* alpha-D-Glucose 6-phosphate <=> beta-D-Fructose 6-phosphate (R02740, EC 5.3.1.9). Catalysed by glucose-6-phosphate isomerase: Pjdr2_1257.
* alpha-D-Glucose 6-phosphate <=> D-Fructose 6-phosphate (R13199, EC 5.3.1.9). Catalysed by glucose-6-phosphate isomerase: Pjdr2_1257.
* D-Glucose 1-phosphate <=> ADP-glucose. ATP + D-Glucose 1-phosphate <=> Diphosphate + ADP-glucose (R00948, EC 2.7.7.27). Catalysed by glucose-1-phosphate adenylyltransferase: Pjdr2_2259, Pjdr2_2260, Pjdr2_1042.
* D-Glucose 1-phosphate <=> CDP-glucose. CTP + D-Glucose 1-phosphate <=> Diphosphate + CDP-glucose (R00956, EC 2.7.7.33). Catalysed by glucose-1-phosphate cytidylyltransferase: Pjdr2_3842.
* 1,4-beta-D-Xylan => D-Xylose. D-Xylose + 1,4-beta-D-Xylan <=> 1,4-beta-D-Xylan + H2O (R01433, EC 3.2.1.37). Catalysed by xylan 1,4-beta-xylosidase: Pjdr2_0750, Pjdr2_0890, Pjdr2_1325, Pjdr2_3670, Pjdr2_5014, Pjdr2_0435; xylan 1,4-beta-xylosidase: Pjdr2_2542.
* Arabinan => L-Arabinose. Arabinan + H2O <=> Arabinan + L-Arabinose (R01762, EC 3.2.1.55). Catalysed by alpha-L-arabinofuranosidase: Pjdr2_4727, Pjdr2_5206, Pjdr2_3019, Pjdr2_5616, Pjdr2_3599, Pjdr2_3097; arabinoxylan arabinofuranohydrolase: Pjdr2_4267.
* GDP-L-fucose <=> GDP-4-dehydro-6-deoxy-D-mannose. GDP-L-fucose + NADP+ <=> GDP-4-dehydro-6-deoxy-D-mannose + NADPH + H+ (R05692, EC 1.1.1.271). Catalysed by GDP-L-fucose synthase: Pjdr2_0403.
* D-Fructose => D-Fructose 6-phosphate. ATP + D-Fructose <=> ADP + D-Fructose 6-phosphate (R00760, EC 2.7.1.4). Catalysed by fructokinase: Pjdr2_5211, Pjdr2_1191.
* D-Glucose => alpha-D-Glucose 6-phosphate. Protein N(pi)-phospho-L-histidine + D-Glucose <=> Protein histidine + alpha-D-Glucose 6-phosphate (R02738, EC 2.7.1.199). Catalysed by sugar PTS system EIIA component: Pjdr2_2010; glucose PTS system EIICBA or EIICB component: Pjdr2_3805.

## Other genes on the map
* Pjdr2_6208: dihydrodipicolinate synthetase [K01639; EC 4.1.3.3]
* Pjdr2_4168: nucleotide sugar dehydrogenase [K13015; EC 1.1.1.136]
* Pjdr2_4073: Oxidoreductase domain protein [K13020; EC 1.1.1.335]
* Pjdr2_3524: GDP-mannose 4,6-dehydratase [K01711; EC 4.2.1.47]
* Pjdr2_0404: GDP-mannose 4,6-dehydratase [K01711; EC 4.2.1.47]
* Pjdr2_3512: NAD-dependent epimerase/dehydratase [K15856; EC 1.1.1.281]
* Pjdr2_3523: DegT/DnrJ/EryC1/StrS aminotransferase [K13010; EC 2.6.1.102]
* Pjdr2_3843: CDP-glucose 4,6-dehydratase [K01709; EC 4.2.1.45]

## Compounds on the reference map, across all species
UDP-glucose; D-Glucose; UDP-N-acetyl-alpha-D-glucosamine; UDP-alpha-D-galactose; D-Fructose 6-phosphate; D-Fructose; GDP-mannose; D-Glucose 1-phosphate; CMP-N-acetylneuraminate; N-Acetyl-D-glucosamine; D-Mannose; UDP-glucuronate; D-Xylose; UDP-D-xylose; D-Glucuronate; UDP-N-acetyl-D-galactosamine; D-Arabinose; L-Arabinose; alpha-D-Glucose; N-Acetylneuraminate; D-Mannose 6-phosphate; GDP-L-fucose; D-Glucosamine; D-Galacturonate; D-Glucosamine 6-phosphate; N-Acetyl-D-glucosamine 6-phosphate; GDP-glucose; alpha-D-Galactose 1-phosphate; Chitin; ADP-glucose; CDP-glucose; UDP-D-galacturonate; D-Mannose 1-phosphate; N-Acetyl-D-mannosamine; alpha-D-Glucose 6-phosphate; Pectin; Chitosan; UDP-L-arabinose; GDP-D-mannuronate; alpha-D-Galactose; Ferricytochrome b5; Ferrocytochrome b5; L-Fucose; UDP-N-acetylmuramate; N-Acetyl-D-galactosamine; UDP-N-acetyl-D-mannosamine; CDP-4-dehydro-6-deoxy-D-glucose; GDP-4-dehydro-6-deoxy-D-mannose; UDP-apiose; Chitobiose; CDP-abequose; UDP-L-rhamnose; GDP-L-galactose; 1,4-beta-D-Xylan; Arabinan; N-Acetylmuramate; GDP-6-deoxy-D-talose; L-Fucose 1-phosphate; GDP-6-deoxy-D-mannose; N-Glycoloyl-neuraminate; CDP-3,6-dideoxy-D-glucose; CDP-3,6-dideoxy-D-mannose; CMP-N-glycoloylneuraminate; UDP-alpha-D-galactofuranose; beta-L-Arabinose 1-phosphate; 1-Phospho-alpha-D-galacturonate; UDP-4-dehydro-6-deoxy-D-glucose; N-Acetyl-D-mannosamine 6-phosphate; CDP-4-dehydro-3,6-dideoxy-D-glucose; N-Acetyl-alpha-D-glucosamine 1-phosphate; UDP-N-acetyl-2-amino-2-deoxy-D-glucuronate; UDP-2-acetamido-4-dehydro-2,6-dideoxyglucose; UDP-2-acetamido-4-amino-2,4,6-trideoxy-alpha-D-glucose; UDP-N-acetyl-3-(1-carboxyvinyl)-D-glucosamine; D-Glucuronate 1-phosphate; D-Glucosaminide; alpha-D-Glucosamine 1-phosphate; UDP-N-acetyl-D-mannosaminouronate; N-Acetylneuraminate 9-phosphate; D-Galactosamine 6-phosphate; UDP-6-sulfoquinovose; UDP-N-acetyl-D-galactosaminuronic acid; GDP-L-gulose; UDP-L-Ara4N; UDP-L-Ara4FN; UDP-L-Ara4O; Undecaprenyl phosphate alpha-L-Ara4FN; Undecaprenyl phosphate alpha-L-Ara4N; alpha-D-Arabinopyranose 1-phosphate; N-Acetylmuramic acid 6-phosphate; GDP-D-arabinopyranose; CDP-4-dehydro-3,6-dideoxy-D-glucose epimer; CDP-ascarylose; UDP-4-keto-rhamnose; N-Acetyl-alpha-D-galactosamine 1-phosphate; UDP-L-arabinofuranose; UDP-2,3-diacetamido-2,3-dideoxy-alpha-D-glucuronate; UDP-2,3-diacetamido-2,3-dideoxy-alpha-D-mannuronate; 1,6-Anhydro-N-acetyl-beta-muramate; UDP-2-acetamido-2,6-dideoxy-beta-L-arabino-hexos-4-ulose; UDP-4-amino-4,6-dideoxy-N-acetyl-beta-L-altrosamine; UDP-2,4-bis(acetamido)-2,4,6-trideoxy-beta-L-altropyranose; 2,4-Bis(acetamido)-2,4,6-trideoxy-beta-L-altropyranose; Pseudaminic acid; CMP-pseudaminic acid; UDP-N,N'-diacetylbacillosamine; UDP-2-acetamido-3-amino-2,3-dideoxy-alpha-D-glucuronate; UDP-2-acetamido-2-deoxy-alpha-D-ribo-hex-3-uluronate; N,N'-Diacetyllegionaminate; CMP-N,N'-diacetyllegionaminate; 2,4-Diacetamido-2,4,6-trideoxy-D-mannopyranose; GDP-4-amino-4,6-dideoxy-alpha-D-mannose; GDP-4-acetamido-4,6-dideoxy-alpha-D-mannose; 3-Deoxy-D-glycero-D-galacto-non-2-ulopyranosonate; N-Acetylmuramic acid alpha-1-phosphate; 3-Deoxy-D-glycero-D-galacto-non-2-ulopyranosonate 9-phosphate; CMP-3-deoxy-D-glycero-D-galacto-non-2-ulopyranosonate; alpha-D-Galactosamine 1-phosphate

The pathway described above: Amino sugar and nucleotide sugar metabolism - Paenibacillus sp. JDR-2
KEGG pathway pjd00520
Class: Metabolism > Carbohydrate metabolism

## Modules complete in this genome
* UDP-Glc biosynthesis, Glc => UDP-Glc (M00549)
* UDP-Gal biosynthesis, Gal => UDP-Gal (M00554)
* UDP-GlcNAc biosynthesis, prokaryotes, Fru-6P => UDP-GlcNAc (M00909)
* UDP-MurNAc biosynthesis, Fru-6P => UDP-MurNAc (M00995)
* UDP-GlcA/GalA biosynthesis, UDP-Glc => UDP-GlcA => UDP-GalA (M00999)

## Related pathways
* Glycolysis / Gluconeogenesis; Pentose and glucuronate interconversions; Fructose and mannose metabolism; Galactose metabolism; Ascorbate and aldarate metabolism; Starch and sucrose metabolism; Polyketide sugar unit biosynthesis; Acarbose and validamycin biosynthesis; Peptidoglycan biosynthesis
